Organism: Coffea canephora
Source: MapMan bin assignment (PLAZA 5.0)

Genes assigned to this bin (1):
- Cc02_g18440

MapMan bin: RNA processing > organelle machinery > pre-mRNA splicing > plastidial RNA splicing > splicing factor (OTP51)
Identifier: 16.11.4.1.4
Parent bin: RNA processing > organelle machinery > pre-mRNA splicing > plastidial RNA splicing
